Organism: Candidatus Accumulibacter aalborgensis. Proteins placed by automatic annotation (unreviewed entries).

Other members. Genes: nifB (ACCAA_50134, A0A1A8XT44)

Pathway: Fe-Mo cofactor biosynthesis (cofactor biosynthesis) in Candidatus Accumulibacter aalborgensis.
